MapMan bin: Coenzyme metabolism > tetrahydrofolate metabolism > tetrahydrofolate deformylase (PURU)
Species: Manihot esculenta
Database: MapMan bin assignment (MapMan store resource 540)
Identifier: 7.5.9
Parent bin: Coenzyme metabolism > tetrahydrofolate metabolism

Genes assigned to this bin (1):
- LOC110619099 (formyltetrahydrofolate deformylase 1, mitochondrial)
